One subsystem of AGORA2 Proteus penneri ATCC 35198, a genome-scale metabolic model of Proteus penneri ATCC 35198, version 2.01: 354 reactions (part 2 of 2).
Reactions are grouped by the subsystem they have in other AGORA2 strains.

- Glycylproline [extracellular] <=> Glycylproline [periplasm]. Glycylproline diffusion extracellular to periplasm, no gene assigned.
- ATP [cytoplasm] + Glycylproline [periplasm] + H2O [cytoplasm] => ADP [cytoplasm] + Glycylproline [cytoplasm] + H+ [cytoplasm] + phosphate [cytoplasm]. Glycyl-L-proline transport via ABC system, periplasmatic, no gene assigned.
- Glycyl-L-tyrosine [extracellular] <=> Glycyl-L-tyrosine [periplasm]. Glycyl-L-tyrosine diffusion extracellular to periplasm, no gene assigned.
- ATP [cytoplasm] + Glycyl-L-tyrosine [periplasm] + H2O [cytoplasm] => ADP [cytoplasm] + Glycyl-L-tyrosine [cytoplasm] + H+ [cytoplasm] + phosphate [cytoplasm]. Glycyl-L-tyrosine transport via ABC system, periplasmatic, no gene assigned.
- Glycine [extracellular] <=> Glycine [periplasm]. Glycine diffusion extracellular to periplasm, no gene assigned.
- Glycine [periplasm] + H+ [periplasm] <=> Glycine [cytoplasm] + H+ [cytoplasm]. Glycine Reversible Transport via Proton Symport, periplasmatic, no gene assigned.
- Glycine [periplasm] + Sodium [periplasm] <=> Glycine [cytoplasm] + Sodium [cytoplasm]. glycine reversible transport via sodium symport, periplasmatic, no gene assigned.
- Guanosine [extracellular] <=> Guanosine [periplasm]. Guanosine diffusion extracellular to periplasm, no gene assigned.
- Guanosine [periplasm] + H+ [periplasm] <=> Guanosine [cytoplasm] + H+ [cytoplasm]. Guanosine Transport in via Proton Symport Reversible, periplasmatic, no gene assigned.
- Guanine [extracellular] <=> Guanine [periplasm]. Guanine diffusion extracellular to periplasm, no gene assigned.
- Guanine [periplasm] + H+ [periplasm] => Guanine [cytoplasm] + H+ [cytoplasm]. guanine transport in via proton symport, periplasmatic, no gene assigned.
- H2O [extracellular] <=> H2O [periplasm]. Water diffusion extracellular to periplasm, no gene assigned.
- H2O [periplasm] <=> H2O [cytoplasm]. H2O Transport via Diffusion, periplasmatic, no gene assigned.
- Hexadecanoate (n-C16:0) [extracellular] <=> Hexadecanoate (n-C16:0) [periplasm]. Hexadecanoate (n-C16:0) diffusion extracellular to periplasm, no gene assigned.
- H+ [periplasm] + Hexadecanoate (n-C16:0) [periplasm] => H+ [cytoplasm] + Hexadecanoate (n-C16:0) [cytoplasm]. Hexadecanoate transport via proton symport, periplasmatic, no gene assigned.
- ATP [cytoplasm] + H2O [cytoplasm] + Hg2+ [cytoplasm] => ADP [cytoplasm] + H+ [cytoplasm] + Hg2+ [periplasm] + phosphate [cytoplasm]. Mercury (Hg+2) ABC transporter, periplasmatic, no gene assigned.
- Hg2+ [extracellular] <=> Hg2+ [periplasm]. Hg2+ diffusion extracellular to periplasm, no gene assigned.
- Hypoxanthine [extracellular] <=> Hypoxanthine [periplasm]. Hypoxanthine diffusion extracellular to periplasm, no gene assigned.
- Hypoxanthine [periplasm] => Hypoxanthine [cytoplasm]. Hypoxanthine transport irreversible, periplasmatic, no gene assigned.
- H+ [extracellular] <=> H+ [periplasm]. proton diffusion extracellular to periplasm, no gene assigned.
- L-isoleucine [extracellular] <=> L-isoleucine [periplasm]. L-isoleucine diffusion extracellular to periplasm, no gene assigned.
- H+ [periplasm] + L-isoleucine [periplasm] <=> H+ [cytoplasm] + L-isoleucine [cytoplasm]. L-isoleucine reversible transport via proton symport, periplasmatic, no gene assigned.
- L-isoleucine [periplasm] + Sodium [periplasm] => L-isoleucine [cytoplasm] + Sodium [cytoplasm]. Transport of L-Isoleucine  via Sodium Symport, periplasmatic, no gene assigned.
- Indole [extracellular] <=> Indole [periplasm]. Indole diffusion extracellular to periplasm, no gene assigned.
- H+ [periplasm] + Indole [periplasm] <=> H+ [cytoplasm] + Indole [cytoplasm]. Indole transport via proton symport, reversible, periplasmatic, no gene assigned.
- Inosine [extracellular] <=> Inosine [periplasm]. Inosine diffusion extracellular to periplasm, no gene assigned.
- H+ [periplasm] + Inosine [periplasm] <=> H+ [cytoplasm] + Inosine [cytoplasm]. Inosine Transport in via Proton Symport, Reversible, periplasmatic, no gene assigned.
- potassium [extracellular] <=> potassium [periplasm]. potassium diffusion extracellular to periplasm, no gene assigned.
- potassium [periplasm] <=> potassium [cytoplasm]. potassium transport via uniport reversible (facilitated diffusion), periplasmatic, no gene assigned.
- H+ [periplasm] + potassium [cytoplasm] => H+ [cytoplasm] + potassium [periplasm]. potassium proton antiporter irreversible, periplasmatic, no gene assigned.
- D-lactate [extracellular] <=> D-lactate [periplasm]. D-lactate diffusion extracellular to periplasm, no gene assigned.
- H+ [periplasm] + D-lactate [periplasm] <=> H+ [cytoplasm] + D-lactate [cytoplasm]. D-Lactate Transport via Proton Symport, periplasmatic, no gene assigned.
- L-lactate [extracellular] <=> L-lactate [periplasm]. L-lactate diffusion extracellular to periplasm, no gene assigned.
- H+ [periplasm] + L-lactate [periplasm] <=> H+ [cytoplasm] + L-lactate [cytoplasm]. L-Lactate Reversible Transport via Proton Symport, periplasmatic, no gene assigned.
- Lactose [extracellular] <=> Lactose [periplasm]. Lactose diffusion extracellular to periplasm, no gene assigned.
- H+ [periplasm] + Lactose [periplasm] <=> H+ [cytoplasm] + Lactose [cytoplasm]. Lactose transport via proton symport, periplasmatic, no gene assigned.
- L-leucine [extracellular] <=> L-leucine [periplasm]. L-leucine diffusion extracellular to periplasm, no gene assigned.
- H+ [periplasm] + L-leucine [periplasm] <=> H+ [cytoplasm] + L-leucine [cytoplasm]. L-leucine reversible transport via proton symport, periplasmatic, no gene assigned.
- L-leucine [periplasm] + Sodium [periplasm] => L-leucine [cytoplasm] + Sodium [cytoplasm]. Transport of L-Leucine via Sodium Symport, periplasmatic, no gene assigned.
- L-lysine [extracellular] <=> L-lysine [periplasm]. L-lysine diffusion extracellular to periplasm, no gene assigned.
- H+ [periplasm] + L-lysine [cytoplasm] => H+ [cytoplasm] + L-lysine [periplasm]. L-lysine transport out via proton antiport (cytoplasm to extracellular), periplasmatic, no gene assigned.
- Maltose [extracellular] <=> Maltose [periplasm]. Maltose diffusion extracellular to periplasm, no gene assigned.
- Maltose [periplasm] + Phosphoenolpyruvate [cytoplasm] => Maltose 6-phosphate [cytoplasm] + Pyruvate [cytoplasm]. maltose transport via PEP:Pyr PTS, periplasmatic, no gene assigned.
- L-malate [extracellular] <=> L-malate [periplasm]. (S)-malate(2-) diffusion extracellular to periplasm, no gene assigned.
- L-malate [periplasm] + Sodium [periplasm] <=> L-malate [cytoplasm] + Sodium [cytoplasm]. na1[c]/malate symporter, periplasmatic, no gene assigned.
- H+ [periplasm] + L-malate [periplasm] => H+ [cytoplasm] + L-malate [cytoplasm]. L malate transport in via proton symport, periplasmatic, no gene assigned.
- D-Mannose [extracellular] <=> D-Mannose [periplasm]. D-Mannose diffusion extracellular to periplasm, no gene assigned.
- D-Mannose [periplasm] + Phosphoenolpyruvate [cytoplasm] => D-Mannose 6-phosphate [cytoplasm] + Pyruvate [cytoplasm]. D-mannose transport via PEP:Pyr PTS, periplasmatic, no gene assigned.
- methanol [extracellular] <=> methanol [periplasm]. methanol diffusion extracellular to periplasm, no gene assigned.
- methanol [periplasm] <=> methanol [cytoplasm]. Methanol Diffusion, periplasmatic, no gene assigned.
- L-methionyl-L-alanine [extracellular] <=> L-methionyl-L-alanine [periplasm]. L-methionyl-L-alanine diffusion extracellular to periplasm, no gene assigned.
- ATP [cytoplasm] + H2O [cytoplasm] + L-methionyl-L-alanine [periplasm] => ADP [cytoplasm] + H+ [cytoplasm] + L-methionyl-L-alanine [cytoplasm] + phosphate [cytoplasm]. L-methionyl-L-alanine transport via ABC system, periplasmatic, no gene assigned.
- L-methionine-R-sulfoxide [extracellular] <=> L-methionine-R-sulfoxide [periplasm]. L-methionine-R-sulfoxide diffusion extracellular to periplasm, no gene assigned.
- ATP [cytoplasm] + H2O [cytoplasm] + L-methionine-R-sulfoxide [periplasm] => ADP [cytoplasm] + H+ [cytoplasm] + L-methionine-R-sulfoxide [cytoplasm] + phosphate [cytoplasm]. L-methionine R-oxide transport via ABC system, periplasmatic, no gene assigned.
- L-Methionine Sulfoxide [extracellular] <=> L-Methionine Sulfoxide [periplasm]. L-Methionine Sulfoxide diffusion extracellular to periplasm, no gene assigned.
- ATP [cytoplasm] + H2O [cytoplasm] + L-Methionine Sulfoxide [periplasm] => ADP [cytoplasm] + H+ [cytoplasm] + L-Methionine Sulfoxide [cytoplasm] + phosphate [cytoplasm]. L-methionine S-oxide transport via ABC system, periplasmatic, no gene assigned.
- D-Methionine [extracellular] <=> D-Methionine [periplasm]. D-Methionine diffusion extracellular to periplasm, no gene assigned.
- ATP [cytoplasm] + H2O [cytoplasm] + D-Methionine [periplasm] => ADP [cytoplasm] + H+ [cytoplasm] + D-Methionine [cytoplasm] + phosphate [cytoplasm]. D-methionine transport via ABC system, periplasmatic, no gene assigned.
- L-methionine [extracellular] <=> L-methionine [periplasm]. L-methionine diffusion extracellular to periplasm, no gene assigned.
- ATP [cytoplasm] + H2O [cytoplasm] + L-methionine [periplasm] => ADP [cytoplasm] + H+ [cytoplasm] + L-methionine [cytoplasm] + phosphate [cytoplasm]. L-methionine transport via ABC system, periplasmatic, no gene assigned.
- magnesium [extracellular] <=> magnesium [periplasm]. magnesium diffusion extracellular to periplasm, no gene assigned.
- ATP [cytoplasm] + H2O [cytoplasm] + magnesium [periplasm] => ADP [cytoplasm] + H+ [cytoplasm] + magnesium [cytoplasm] + phosphate [cytoplasm]. magnesium transport via ABC system, periplasmatic, no gene assigned.
- magnesium [cytoplasm] <=> magnesium [periplasm]. magnesium transport in/out via permease (no H+), periplasmatic, no gene assigned.
- Menaquinone 8 [cytoplasm] <=> Menaquinone 8 [periplasm]. Menaquinone Secretion/ Uptake (Menaquinone 8), periplasmatic, no gene assigned.
- Menaquinone 8 [extracellular] <=> Menaquinone 8 [periplasm]. Menaquinone 8 diffusion extracellular to periplasm, no gene assigned.
- Mn2+ [extracellular] <=> Mn2+ [periplasm]. Mn2+ diffusion extracellular to periplasm, no gene assigned.
- ATP [cytoplasm] + H2O [cytoplasm] + Mn2+ [periplasm] => ADP [cytoplasm] + H+ [cytoplasm] + Mn2+ [cytoplasm] + phosphate [cytoplasm]. manganese transport via ABC system, periplasmatic, no gene assigned.
- D-Mannitol [extracellular] <=> D-Mannitol [periplasm]. D-Mannitol diffusion extracellular to periplasm, no gene assigned.
- D-Mannitol [periplasm] + Phosphoenolpyruvate [cytoplasm] => D-Mannitol 1-phosphate [cytoplasm] + Pyruvate [cytoplasm]. mannitol transport via PEP:Pyr PTS, periplasmatic, no gene assigned.
- Sodium [extracellular] <=> Sodium [periplasm]. Sodium diffusion extracellular to periplasm, no gene assigned.
- H+ [periplasm] + Sodium [cytoplasm] => H+ [cytoplasm] + Sodium [periplasm]. sodium transport out via proton antiport, periplasmatic, no gene assigned.
- Ammonium [periplasm] <=> Ammonium [cytoplasm]. Transport of Ammonium ion, periplasmatic, no gene assigned.
- Ammonium [extracellular] <=> Ammonium [periplasm]. Ammonium diffusion extracellular to periplasm, no gene assigned.
- NMN [extracellular] <=> NMN [periplasm]. NMN diffusion extracellular to periplasm, no gene assigned.
- NMN [periplasm] => NMN [cytoplasm]. NMN permease, periplasmatic, no gene assigned.
- Nitrite [extracellular] <=> Nitrite [periplasm]. Nitrite diffusion extracellular to periplasm, no gene assigned.
- Nitrate [extracellular] <=> Nitrate [periplasm]. Nitrate diffusion extracellular to periplasm, no gene assigned.
- Nitrite [cytoplasm] + Nitrate [periplasm] => Nitrite [periplasm] + Nitrate [cytoplasm]. nitrate transport in via nitrite antiport, periplasmatic, no gene assigned.
- O2 [extracellular] <=> O2 [periplasm]. O2 diffusion extracellular to periplasm, no gene assigned.
- O2 [periplasm] <=> O2 [cytoplasm]. O2 Transport (Diffusion), periplasmatic, no gene assigned.
- octadecanoate (n-C18:0) [extracellular] <=> octadecanoate (n-C18:0) [periplasm]. octadecanoate (n-C18:0) diffusion extracellular to periplasm, no gene assigned.
- H+ [periplasm] + octadecanoate (n-C18:0) [periplasm] => H+ [cytoplasm] + octadecanoate (n-C18:0) [cytoplasm]. Octadecanoate transport via proton symport, periplasmatic, no gene assigned.
- oxalate(2-) [cytoplasm] => oxalate(2-) [periplasm]. Oxalate secretion by diffusion, periplasmatic, no gene assigned.
- oxalate(2-) [extracellular] <=> oxalate(2-) [periplasm]. oxalate(2-) diffusion extracellular to periplasm, no gene assigned.
- Lead [extracellular] <=> Lead [periplasm]. Lead diffusion extracellular to periplasm, no gene assigned.
- ATP [cytoplasm] + H2O [cytoplasm] + Lead [cytoplasm] => ADP [cytoplasm] + H+ [cytoplasm] + Lead [periplasm] + phosphate [cytoplasm]. Lead (Pb+2) ABC transporter, periplasmatic, no gene assigned.
- p-Cresol [extracellular] <=> p-Cresol [periplasm]. p-Cresol diffusion extracellular to periplasm, no gene assigned.
- H+ [periplasm] + p-Cresol [periplasm] <=> H+ [cytoplasm] + p-Cresol [cytoplasm]. p-cresol transport via proton symport, periplasmatic, no gene assigned.
- Protoheme [extracellular] <=> Protoheme [periplasm]. Protoheme diffusion extracellular to periplasm, no gene assigned.
- ATP [cytoplasm] + H2O [cytoplasm] + Protoheme [periplasm] => ADP [cytoplasm] + H+ [cytoplasm] + Protoheme [cytoplasm] + phosphate [cytoplasm]. Heme transport via ABC system, periplasmatic, no gene assigned.
- L-phenylalanine [extracellular] <=> L-phenylalanine [periplasm]. L-phenylalanine diffusion extracellular to periplasm, no gene assigned.
- H+ [periplasm] + L-phenylalanine [periplasm] <=> H+ [cytoplasm] + L-phenylalanine [cytoplasm]. L-phenylalanine reversible transport via proton symport, periplasmatic, no gene assigned.
- keto-phenylpyruvate [extracellular] <=> keto-phenylpyruvate [periplasm]. keto-phenylpyruvate diffusion extracellular to periplasm, no gene assigned.
- H+ [periplasm] + keto-phenylpyruvate [periplasm] <=> H+ [cytoplasm] + keto-phenylpyruvate [cytoplasm]. Phenylpyruvate transport in via proton symport reversible, periplasmatic, no gene assigned.
- Pimelate [extracellular] <=> Pimelate [periplasm]. Pimelate diffusion extracellular to periplasm, no gene assigned.
- Pimelate [periplasm] <=> Pimelate [cytoplasm]. pimelate transport via diffusion, reversible, periplasmatic, no gene assigned.
- ATP [cytoplasm] + H2O [cytoplasm] + phosphate [periplasm] => ADP [cytoplasm] + H+ [cytoplasm] + 2 phosphate [cytoplasm]. phosphate transport via ABC system, periplasmatic, no gene assigned.
- H+ [periplasm] + phosphate [periplasm] => H+ [cytoplasm] + phosphate [cytoplasm]. PIt6b irreversible, periplasmatic, no gene assigned.
- 3 Sodium [periplasm] + phosphate [periplasm] => 3 Sodium [cytoplasm] + phosphate [cytoplasm]. PIt7ir, periplasmatic, no gene assigned.
- phosphate [extracellular] <=> phosphate [periplasm]. hydrogenphosphate diffusion extracellular to periplasm, no gene assigned.
- (R)-Pantothenate [extracellular] <=> (R)-Pantothenate [periplasm]. (R)-Pantothenate diffusion extracellular to periplasm, no gene assigned.
- Sodium [periplasm] + (R)-Pantothenate [periplasm] => Sodium [cytoplasm] + (R)-Pantothenate [cytoplasm]. Pantothenate sodium symporter, periplasmatic, no gene assigned.
- Propionate [extracellular] <=> Propionate [periplasm]. propionate diffusion extracellular to periplasm, no gene assigned.
- H+ [periplasm] + Propionate [periplasm] => H+ [cytoplasm] + Propionate [cytoplasm]. propionate transport in via proton symport irreversible, periplasmatic, no gene assigned.
- H+ [cytoplasm] + Propionate [cytoplasm] <=> H+ [periplasm] + Propionate [periplasm]. Propionate transport via proton symport reversible, periplasmatic, no gene assigned.
- Diphosphate [cytoplasm] => Diphosphate [periplasm]. Diphosphate exporter, periplasmatic, no gene assigned.
- Diphosphate [extracellular] <=> Diphosphate [periplasm]. Diphosphate diffusion extracellular to periplasm, no gene assigned.
- Phenylpropanoate [extracellular] <=> Phenylpropanoate [periplasm]. Phenylpropanoate diffusion extracellular to periplasm, no gene assigned.
- L-proline [extracellular] <=> L-proline [periplasm]. L-proline diffusion extracellular to periplasm, no gene assigned.
- L-proline [periplasm] <=> L-proline [cytoplasm]. Transport of Proline via Pat4, periplasmatic, no gene assigned.
- ATP [cytoplasm] + H2O [cytoplasm] + L-proline [periplasm] => ADP [cytoplasm] + H+ [cytoplasm] + phosphate [cytoplasm] + L-proline [cytoplasm]. L-proline transport via ABC system, periplasmatic, no gene assigned.
- H+ [periplasm] + L-proline [periplasm] => H+ [cytoplasm] + L-proline [cytoplasm]. L proline transport in via proton symport, periplasmatic, no gene assigned.
- Sodium [periplasm] + L-proline [periplasm] => Sodium [cytoplasm] + L-proline [cytoplasm]. Na+/Proline-L Symporter, periplasmatic, no gene assigned.
- Putrescine [extracellular] <=> Putrescine [periplasm]. Putrescine diffusion extracellular to periplasm, no gene assigned.
- ATP [cytoplasm] + H2O [cytoplasm] + Putrescine [periplasm] => ADP [cytoplasm] + H+ [cytoplasm] + phosphate [cytoplasm] + Putrescine [cytoplasm]. Putrescine-ABC transport, periplasmatic (EC 3.6.3.31), no gene assigned.
- Pyridoxamine [extracellular] <=> Pyridoxamine [periplasm]. Pyridoxamine diffusion extracellular to periplasm, no gene assigned.
- ATP [cytoplasm] + H2O [cytoplasm] + Pyridoxamine [periplasm] => ADP [cytoplasm] + H+ [cytoplasm] + phosphate [cytoplasm] + Pyridoxamine [cytoplasm]. Pyridoxamine transport via ECF transporter, periplasmatic, no gene assigned.
- Pyridoxine [extracellular] <=> Pyridoxine [periplasm]. Pyridoxine diffusion extracellular to periplasm, no gene assigned.
- ATP [cytoplasm] + H2O [cytoplasm] + Pyridoxine [periplasm] => ADP [cytoplasm] + H+ [cytoplasm] + phosphate [cytoplasm] + Pyridoxine [cytoplasm]. Pyridoxine transport via ECF transporter, periplasmatic, no gene assigned.
- Pyridoxal [extracellular] <=> Pyridoxal [periplasm]. Pyridoxal diffusion extracellular to periplasm, no gene assigned.
- ATP [cytoplasm] + H2O [cytoplasm] + Pyridoxal [periplasm] => ADP [cytoplasm] + H+ [cytoplasm] + phosphate [cytoplasm] + Pyridoxal [cytoplasm]. Pyridoxal transport via ECF transporter, periplasmatic, no gene assigned.
- R406 [extracellular] <=> R406 [periplasm]. R406 diffusion extracellular to periplasm, no gene assigned.
- R788 (Fostamatinib) [extracellular] <=> R788 (Fostamatinib) [periplasm]. R788 (Fostamatinib) diffusion extracellular to periplasm, no gene assigned.
- D-ribose [extracellular] <=> D-ribose [periplasm]. D-ribose diffusion extracellular to periplasm, no gene assigned.
- ATP [cytoplasm] + H2O [cytoplasm] + D-ribose [periplasm] => ADP [cytoplasm] + H+ [cytoplasm] + phosphate [cytoplasm] + D-ribose [cytoplasm]. D-ribose transport via ABC system, periplasmatic (EC 3.6.3.17), no gene assigned.
- ATP [cytoplasm] + H2O [cytoplasm] + D-ribose [cytoplasm] => ADP [cytoplasm] + H+ [cytoplasm] + phosphate [cytoplasm] + D-ribose [periplasm]. D-ribose transport out via ABC system, periplasmatic, no gene assigned.
- Salicin [extracellular] <=> Salicin [periplasm]. Salicin diffusion extracellular to periplasm, no gene assigned.
- Phosphoenolpyruvate [cytoplasm] + Salicin [periplasm] => Pyruvate [cytoplasm] + Salicin 6-phosphate [cytoplasm]. salicin transport via PEP:Pyr PTS, periplasmatic, no gene assigned.
- D-glucitol [extracellular] <=> D-glucitol [periplasm]. D-glucitol diffusion extracellular to periplasm, no gene assigned.
- Phosphoenolpyruvate [cytoplasm] + D-glucitol [periplasm] => Pyruvate [cytoplasm] + D-Sorbitol 6-phosphate [cytoplasm]. D sorbitol transport via PEPPyr PTS, periplasmatic, no gene assigned.
- D-serine [extracellular] <=> D-serine [periplasm]. D-serine diffusion extracellular to periplasm, no gene assigned.
- H+ [periplasm] + D-serine [periplasm] <=> H+ [cytoplasm] + D-serine [cytoplasm]. d_Serine transport via proton symport, periplasmatic, no gene assigned.
- L-serine [extracellular] <=> L-serine [periplasm]. L-serine diffusion extracellular to periplasm, no gene assigned.
- H+ [periplasm] + L-serine [periplasm] => H+ [cytoplasm] + L-serine [cytoplasm]. Major Facilitator (Mfs) Tcdb:2.A.18.8.1, periplasmatic, no gene assigned.
- L-serine [periplasm] <=> L-serine [cytoplasm]. Major Facilitator (Mfs) Tcdb:2.A.1.44.1, periplasmatic, no gene assigned.
- sulfate [extracellular] <=> sulfate [periplasm]. sulfate diffusion extracellular to periplasm, no gene assigned.
- H+ [periplasm] + sulfate [periplasm] <=> H+ [cytoplasm] + sulfate [cytoplasm]. sulfate transport in via proton symport, periplasmatic, no gene assigned.
- ATP [cytoplasm] + H2O [cytoplasm] + sulfate [periplasm] => ADP [cytoplasm] + H+ [cytoplasm] + phosphate [cytoplasm] + sulfate [cytoplasm]. sulfate transport via ABC system, periplasmatic (EC 3.6.3.25), no gene assigned.
- Spermidine [extracellular] <=> Spermidine [periplasm]. Spermidine diffusion extracellular to periplasm, no gene assigned.
- ATP [cytoplasm] + H2O [cytoplasm] + Spermidine [periplasm] => ADP [cytoplasm] + H+ [cytoplasm] + phosphate [cytoplasm] + Spermidine [cytoplasm]. spermidine transport via ABC system, periplasmatic (EC 3.6.3.31), no gene assigned.
- H+ [cytoplasm] + Serotonin [cytoplasm] => H+ [periplasm] + Serotonin [periplasm]. Dopamine transport out via proton symport, periplasmatic, no gene assigned.
- Serotonin [extracellular] <=> Serotonin [periplasm]. serotonin(1+) diffusion extracellular to periplasm, no gene assigned.
- Succinate [extracellular] <=> Succinate [periplasm]. Succinate diffusion extracellular to periplasm, no gene assigned.
- 3 H+ [periplasm] + Succinate [periplasm] => 3 H+ [cytoplasm] + Succinate [cytoplasm]. Succintate transport via proton symport (3 H), periplasmatic, no gene assigned.
- H+ [periplasm] + Succinate [periplasm] <=> H+ [cytoplasm] + Succinate [cytoplasm]. succinate transport via proton symport, periplasmatic, no gene assigned.
- Sucrose [extracellular] <=> Sucrose [periplasm]. Sucrose diffusion extracellular to periplasm, no gene assigned.
- Phosphoenolpyruvate [cytoplasm] + Sucrose [periplasm] => Pyruvate [cytoplasm] + Sucrose 6-phosphate [cytoplasm]. sucrose transport via PEP:Pyr PTS, periplasmatic, no gene assigned.
- Thiamin [extracellular] <=> Thiamin [periplasm]. Thiamin diffusion extracellular to periplasm, no gene assigned.
- ATP [cytoplasm] + H2O [cytoplasm] + Thiamin [periplasm] => ADP [cytoplasm] + H+ [cytoplasm] + phosphate [cytoplasm] + Thiamin [cytoplasm]. thiamine transport via ABC system, periplasmatic, no gene assigned.
- Thymidine [extracellular] <=> Thymidine [periplasm]. Thymidine diffusion extracellular to periplasm, no gene assigned.
- H+ [periplasm] + Thymidine [periplasm] <=> H+ [cytoplasm] + Thymidine [cytoplasm]. Thymidine Transport in via Proton Symport Reversible, periplasmatic, no gene assigned.
- trimethylamine [extracellular] <=> trimethylamine [periplasm]. trimethylamine diffusion extracellular to periplasm, no gene assigned.
- H+ [periplasm] + trimethylamine [periplasm] <=> H+ [cytoplasm] + trimethylamine [cytoplasm]. Trimethylamine transport via proton symport, reversible, periplasmatic, no gene assigned.
- Trehalose [extracellular] <=> Trehalose [periplasm]. Trehalose diffusion extracellular to periplasm, no gene assigned.
- Phosphoenolpyruvate [cytoplasm] + Trehalose [periplasm] => Pyruvate [cytoplasm] + alpha,alpha-Trehalose 6-phosphate [cytoplasm]. trehalose transport via PEP:Pyr PTS, periplasmatic (EC 2.7.1.69), no gene assigned.
- L-tryptophan [extracellular] <=> L-tryptophan [periplasm]. L-tryptophan diffusion extracellular to periplasm, no gene assigned.
- H+ [periplasm] + L-tryptophan [periplasm] <=> H+ [cytoplasm] + L-tryptophan [cytoplasm]. L-tryptophan reversible transport via proton symport, periplasmatic, no gene assigned.
- H+ [cytoplasm] + Tryptamine [cytoplasm] => H+ [periplasm] + Tryptamine [periplasm]. Tryptamine transport out via proton symport, periplasmatic, no gene assigned.
- Tryptamine [extracellular] <=> Tryptamine [periplasm]. Tryptamine diffusion extracellular to periplasm, no gene assigned.
- thiosulfate(2-) [extracellular] <=> thiosulfate(2-) [periplasm]. thiosulfate(2-) diffusion extracellular to periplasm, no gene assigned.
- ATP [cytoplasm] + H2O [cytoplasm] + thiosulfate(2-) [periplasm] => ADP [cytoplasm] + H+ [cytoplasm] + phosphate [cytoplasm] + thiosulfate(2-) [cytoplasm]. thiosulfate transport via ABC system, periplasmatic (EC 3.6.3.25), no gene assigned.
- tetradecanoate (n-C14:0) [extracellular] <=> tetradecanoate (n-C14:0) [periplasm]. tetradecanoate (n-C14:0) diffusion extracellular to periplasm, no gene assigned.
- H+ [periplasm] + tetradecanoate (n-C14:0) [periplasm] => H+ [cytoplasm] + tetradecanoate (n-C14:0) [cytoplasm]. Tetradecanoate transport via proton symport, periplasmatic, no gene assigned.
- L-tyrosine [extracellular] <=> L-tyrosine [periplasm]. L-tyrosine diffusion extracellular to periplasm, no gene assigned.
- H+ [periplasm] + L-tyrosine [periplasm] <=> H+ [cytoplasm] + L-tyrosine [cytoplasm]. L-tyrosine reversible transport via proton symport, periplasmatic, no gene assigned.
- uracil [extracellular] <=> uracil [periplasm]. uracil diffusion extracellular to periplasm, no gene assigned.
- H+ [periplasm] + uracil [periplasm] => H+ [cytoplasm] + uracil [cytoplasm]. uracil transport in via proton symport, periplasmatic, no gene assigned.
- Urea [extracellular] <=> Urea [periplasm]. Urea diffusion extracellular to periplasm, no gene assigned.
- Urea [periplasm] <=> Urea [cytoplasm]. Urea Transport via Facilitate Diffusion, periplasmatic, no gene assigned.
- Uridine [extracellular] <=> Uridine [periplasm]. Uridine diffusion extracellular to periplasm, no gene assigned.
- H+ [periplasm] + Uridine [periplasm] <=> H+ [cytoplasm] + Uridine [cytoplasm]. Uridine Transport in via Proton Symport Reversible, periplasmatic, no gene assigned.
- L-valine [extracellular] <=> L-valine [periplasm]. L-valine diffusion extracellular to periplasm, no gene assigned.
- H+ [periplasm] + L-valine [periplasm] <=> H+ [cytoplasm] + L-valine [cytoplasm]. L-valine reversible transport via proton symport, periplasmatic, no gene assigned.
- Sodium [periplasm] + L-valine [periplasm] => Sodium [cytoplasm] + L-valine [cytoplasm]. L-Valine Transport in via Sodium Symport, periplasmatic, no gene assigned.
- Xanthine [extracellular] <=> Xanthine [periplasm]. Xanthine diffusion extracellular to periplasm, no gene assigned.
- H+ [periplasm] + Xanthine [periplasm] => H+ [cytoplasm] + Xanthine [cytoplasm]. xanthine transport in via proton symport, periplasmatic, no gene assigned.
- xanthosine [extracellular] <=> xanthosine [periplasm]. xanthosine diffusion extracellular to periplasm, no gene assigned.
- H+ [periplasm] + xanthosine [periplasm] <=> H+ [cytoplasm] + xanthosine [cytoplasm]. Xanthosine transport via proton symport (periplasm), periplasmatic, no gene assigned.
- aldehydo-D-xylose [extracellular] <=> aldehydo-D-xylose [periplasm]. aldehydo-D-xylose diffusion extracellular to periplasm, no gene assigned.
- ATP [cytoplasm] + H2O [cytoplasm] + aldehydo-D-xylose [periplasm] => ADP [cytoplasm] + H+ [cytoplasm] + phosphate [cytoplasm] + aldehydo-D-xylose [cytoplasm]. D-xylose transport via ABC system, periplasmatic, no gene assigned.
- Zinc [extracellular] <=> Zinc [periplasm]. Zinc diffusion extracellular to periplasm, no gene assigned.
- ATP [cytoplasm] + H2O [cytoplasm] + Zinc [periplasm] => ADP [cytoplasm] + H+ [cytoplasm] + phosphate [cytoplasm] + Zinc [cytoplasm]. zinc transport via ABC system, periplasmatic (EC 3.6.3.5), no gene assigned.

Subsystem: Transport, periplasmatic